MapMan bin: Cellular respiration > pyruvate oxidation > mitochondrial pyruvate dehydrogenase complex > component E2
Species: Brassica rapa
Database: MapMan bin assignment (PLAZA 5.0)
Identifier: 2.2.1.2
Parent bin: Cellular respiration > pyruvate oxidation > mitochondrial pyruvate dehydrogenase complex

Genes assigned to this bin (5):
BraA03t13004Z, BraA09t39989Z, BraA06t23257Z, BraA04t16411Z, BraA05t22358Z
